One subsystem of 16bestgem Ectocarpus crouaniorum 2c MALE, a genome-scale metabolic model of Ectocarpus crouaniorum: 3 reactions and 4 genes.

reaction | equation | compartment | EC | gene rule | PMID
L-2-Aminoadipate:2-oxoglutarate aminotransferase | L-2-aminoadipate + 2-oxoglutarate <=> L-glutamate + 2-oxoadipate | cytosol | - | E_crouaniorum_2c_M_contig60_15785_1 | -
N6-(L-1,3-Dicarboxypropyl)-L-lysine:NADP+ oxidoreductase | H+ + L-glutamate + (S)-2-amino-6-oxohexanoate + NADPH => L-saccharopine + NADP+ + H2O | cytosol | - | E_crouaniorum_2c_M_contig7_16289_1 | -
Homoisocitrate hydro-lyase | cis-homoaconitate + H2O => (1R,2S)-homoisocitrate | cytosol | - | (E_crouaniorum_2c_M_contig8_16825_1) or (E_crouaniorum_2c_M_contig6_15275_1) | -

Genes: E_crouaniorum_2c_M_contig60_15785_1, E_crouaniorum_2c_M_contig8_16825_1, E_crouaniorum_2c_M_contig6_15275_1, E_crouaniorum_2c_M_contig7_16289_1

Subsystem: L-lysine biosynthesis IV